Organism: Aminithiophilus ramosus J.5.4.2-T.3.5.2, genome GCF_018069705.1 (Synergistota); 8 of 11 orthologous groups of one pathway present.

- Cdd, Cytidine deaminase (COG0295; EC 3.5.4.5): KAR29_RS07680 (WP_274372421.1, 140 aa)
  (1) cytidine + H2O + H(+) = uridine + NH4(+). (2) 2'-deoxycytidine + H2O + H(+) = 2'-deoxyuridine + NH4(+)
- SsnA, Cytosine deaminase (COG0402; EC 3.5.4.1): KAR29_RS01270 (WP_274373849.1, 439 aa), KAR29_RS02075 (WP_274373998.1, 423 aa), KAR29_RS06360 (WP_274374771.1, 426 aa), KAR29_RS07505 (WP_274372392.1, 430 aa)
  cytosine + H2O + H(+) = uracil + NH4(+)
- Upp, Uracil phosphoribosyltransferase (COG0035; EC 2.4.2.9): KAR29_RS07030 (WP_274374877.1, 369 aa)
  UMP + diphosphate = 5-phospho-alpha-D-ribose 1-diphosphate + uracil
- PyrR, Uracil phosphoribosyltransferase (COG2065; EC 2.4.2.9): KAR29_RS03100 (WP_274374179.1, 212 aa)
  UMP + diphosphate = 5-phospho-alpha-D-ribose 1-diphosphate + uracil
- Udk, Uridine kinase (COG0572; EC 2.7.1.48): KAR29_RS05970 (WP_274374699.1, 547 aa)
  (1) uridine + ATP = UMP + ADP + H(+). (2) cytidine + ATP = CMP + ADP + H(+)
- DeoA, Thymidine phosphorylase (COG0213; EC 2.4.2.4): KAR29_RS07415 (WP_274372375.1, 435 aa)
  thymidine + phosphate = 2-deoxy-alpha-D-ribose 1-phosphate + thymine
- NrdA, Ribonucleotide reductase alpha subunit (COG0209; EC 1.17.4.1): KAR29_RS04295 (WP_274374396.1, 723 aa)
  a 2'-deoxyribonucleoside 5'-diphosphate + [thioredoxin]-disulfide + H2O = a ribonucleoside 5'-diphosphate + [thioredoxin]-dithiol
- URH1, Pyrimidine-specific ribonucleoside hydrolase (COG1957; EC 3.2.2.8): KAR29_RS00860 (WP_274373770.1, 313 aa)
  a pyrimidine ribonucleoside + H2O = a pyrimidine nucleobase + D-ribose
Not found in this genome: NrdB (COG0208), Tdk (COG1435), Udp (COG2820)

Pathway or system: Pyrimidine salvage.
